# Cytoskeleton organisation > microfilament network > actin polymerisation > Arp2/3 actin polymerization initiation complex > component ArpC1

Organism: Secale cereale
Source: MapMan bin assignment (PLAZA 5.0)

Genes assigned to this bin (2):
- GWHGASIY034080
- GWHGASIY042330

Identifier: 20.2.2.1.3
Parent bin: Cytoskeleton organisation > microfilament network > actin polymerisation > Arp2/3 actin polymerization initiation complex
